LPS lipid A biosynthesis in Arcticibacterium luteifluviistationis

Class: Bacterial outer membrane biogenesis. Proteins placed by automatic annotation (unreviewed entries).

Member: UDP-3-O-(3-hydroxymyristoyl)glucosamine N-acyltransferase (EC 2.3.1.191). Genes: lpxD (DJ013_09830, A0A2Z4GBE0)
  a UDP-3-O-[(3R)-3-hydroxyacyl]-alpha-D-glucosamine + a (3R)-hydroxyacyl-[ACP] = a UDP-2-N,3-O-bis[(3R)-3-hydroxyacyl]-alpha-D-glucosamine + holo-[ACP] + H(+) [RHEA:53836]
